Protein homeostasis > ubiquitin-proteasome system > ubiquitin-fold protein conjugation > ubiquitin conjugation (ubiquitylation) > ubiquitin-ligase E3 activities > HECT-type E3 ligase activities > monomeric E3 ubiquitin ligase (HECT)
Cardamine hirsuta, MapMan bin assignment (PLAZA 5.0)

Identifier: 19.2.2.1.4.1.1
Parent bin: Protein homeostasis > ubiquitin-proteasome system > ubiquitin-fold protein conjugation > ubiquitin conjugation (ubiquitylation) > ubiquitin-ligase E3 activities > HECT-type E3 ligase activities

Genes assigned to this bin (6):
- CARHR259180
- CARHR294330
- CARHR210440
- CARHR045560
- CARHR162940
- CARHR253600
